One subsystem of AGORA2 Bacteroides ovatus ERR1204053, a genome-scale metabolic model of Bacteroides ovatus ERR1204053, version 2.01: 16 reactions and 17 genes.

1. aconitase (half-reaction A, Citrate hydro-lyase), EC 4.2.1.3
   Citrate <=> cis-Aconitate + Water  (cytosol)
   Genes: unknown gene and ERR1204053.contigs.RAST.CDS.3669

2. aconitase (half-reaction B, Isocitrate hydro-lyase), EC 4.2.1.3
   cis-Aconitate + Water <=> Isocitrate  (cytosol)
   Genes: unknown gene and ERR1204053.contigs.RAST.CDS.3669

3. isocitrate dehydrogenase NAD, EC 1.1.1.41
   Isocitrate + Nicotinamide adenine dinucleotide <=> 2-Oxoglutarate + Carbon dioxide + Nicotinamide adenine dinucleotide - reduced  (cytosol)

4. isocitrate dehydrogenase (NADP), EC 1.1.1.42
   Isocitrate + Nicotinamide adenine dinucleotide phosphate <=> 2-Oxoglutarate + Carbon dioxide + Nicotinamide adenine dinucleotide phosphate - reduced  (cytosol)

5. 2-oxoglutarate synthase (rev), EC 1.2.7.3
   Carbon dioxide + Reduced ferredoxin + Succinyl-CoA <=> 2-Oxoglutarate + Coenzyme A + Oxidized ferredoxin + proton  (cytosol)
   Genes: (ERR1204053.contigs.RAST.CDS.4052 or ERR1204053.contigs.RAST.CDS.3915) or ERR1204053.contigs.RAST.CDS.3912 or (ERR1204053.contigs.RAST.CDS.4051 or ERR1204053.contigs.RAST.CDS.3913) or ERR1204053.contigs.RAST.CDS.3916

6. Oxaloacetate synthase, reversible, EC 2.3.3.1, 2.3.3.3, 4.1.3.7
   Citrate + Coenzyme A + proton <=> Acetyl-CoA + Water + Oxaloacetate  (cytosol)
   Genes: ERR1204053.contigs.RAST.CDS.3671

7. Malate Dehydrogenase, EC 1.1.1.299, 1.1.1.37
   L-malate + Nicotinamide adenine dinucleotide <=> proton + Nicotinamide adenine dinucleotide - reduced + Oxaloacetate  (cytosol)
   Genes: ERR1204053.contigs.RAST.CDS.567 or ERR1204053.contigs.RAST.CDS.2935

8. phosphoenolpyruvate carboxykinase, EC 4.1.1.49
   ATP + Oxaloacetate <=> ADP + Carbon dioxide + Phosphoenolpyruvate  (cytosol)
   Genes: ERR1204053.contigs.RAST.CDS.4140

9. succinate dehyrdogenase, EC 1.3.99.1
   Flavin adenine dinucleotide reduced + Ubiquinone-8 <=> Flavin adenine dinucleotide oxidized + Ubiquinol-8  (cytosol)
   Genes: ERR1204053.contigs.RAST.CDS.4822 and ERR1204053.contigs.RAST.CDS.4821

10. fumarate reductase, EC 1.3.99.1
   Fumarate + Menaquinol 8 => Menaquinone 8 + Succinate  (cytosol)
   Genes: ERR1204053.contigs.RAST.CDS.4822 or (ERR1204053.contigs.RAST.CDS.4821 and ERR1204053.contigs.RAST.CDS.4822)

11. succinate dehydrogenase, EC 1.3.5.2
   Flavin adenine dinucleotide oxidized + Succinate <=> Flavin adenine dinucleotide reduced + Fumarate  (cytosol)
   Genes: ERR1204053.contigs.RAST.CDS.4821 and ERR1204053.contigs.RAST.CDS.4822 and unknown gene

12. fumarate reductase, EC 1.3.99.1
   2-Demethylmenaquinol 8 + Fumarate => 2-Demethylmenaquinone 8 + Succinate  (cytosol)
   Genes: ERR1204053.contigs.RAST.CDS.4822 or (ERR1204053.contigs.RAST.CDS.4822 and ERR1204053.contigs.RAST.CDS.4821)

13. succinate dehydrogenase (irreversible), EC 1.3.5.2
   Ubiquinone-8 + Succinate => Fumarate + Ubiquinol-8  (cytosol)
   Genes: ERR1204053.contigs.RAST.CDS.4822 or (ERR1204053.contigs.RAST.CDS.4822 and ERR1204053.contigs.RAST.CDS.4821)

14. fumarate reductase, EC 1.3.99.1
   Fumarate + Ubiquinol-8 => Ubiquinone-8 + Succinate  (cytosol)

15. succinyl-CoA synthetase (ADP-forming), EC 6.2.1.5
   ATP + Coenzyme A + Succinate <=> ADP + hydrogenphosphate + Succinyl-CoA  (cytosol)
   Genes: (ERR1204053.contigs.RAST.CDS.3209 or ERR1204053.contigs.RAST.CDS.3211) and ERR1204053.contigs.RAST.CDS.3212

16. Fumarase, EC 4.2.1.2
   Fumarate + Water <=> L-malate  (cytosol)
   Genes: ERR1204053.contigs.RAST.CDS.3425

Genes: ERR1204053.contigs.RAST.CDS.3669, ERR1204053.contigs.RAST.CDS.4822, ERR1204053.contigs.RAST.CDS.4821, ERR1204053.contigs.RAST.CDS.3425, ERR1204053.contigs.RAST.CDS.567, ERR1204053.contigs.RAST.CDS.2935, ERR1204053.contigs.RAST.CDS.3671, ERR1204053.contigs.RAST.CDS.4052, ERR1204053.contigs.RAST.CDS.3915, ERR1204053.contigs.RAST.CDS.3912, ERR1204053.contigs.RAST.CDS.4051, ERR1204053.contigs.RAST.CDS.3913, ERR1204053.contigs.RAST.CDS.3916, ERR1204053.contigs.RAST.CDS.4140, ERR1204053.contigs.RAST.CDS.3209, ERR1204053.contigs.RAST.CDS.3211, ERR1204053.contigs.RAST.CDS.3212

Subsystem: Citric acid cycle